# Lipid metabolism > fatty acid biosynthesis > acetyl-CoA generation > plastidial pyruvate dehydrogenase complex > E1 pyruvate dehydrogenase subcomplex > subunit beta

Organism: Vaccinium macrocarpon
Source: MapMan bin assignment (PLAZA 5.0)

Genes assigned to this bin (1):
- vmacro03332

Identifier: 5.1.2.2.1.2
Parent bin: Lipid metabolism > fatty acid biosynthesis > acetyl-CoA generation > plastidial pyruvate dehydrogenase complex > E1 pyruvate dehydrogenase subcomplex
